Multi-process regulation > calcium-dependent signalling > CBL-CIPK calcium sensor and kinase complex > CBL-dependent protein kinase (CIPK)
Elaeis guineensis, MapMan bin assignment (PLAZA 5.0)

Identifier: 27.7.6.2
Parent bin: Multi-process regulation > calcium-dependent signalling > CBL-CIPK calcium sensor and kinase complex

Genes assigned to this bin (1):
- p5.00_sc00016_p0051
